KBase model GCF_001042715.1: Pentose and glucuronate interconversions
Organism: Andreesenella acetica
9 reactions and 12 genes.
The model file names no subsystems; reactions are grouped by the subsystem or pathway that their identifiers have in BiGG, VMH, KEGG or MetaCyc, so a group may be only a fragment of its pathway.

- NAD + Xylitol ⇌ NADH + H+ + D-Lyxulose in the cytosol. Xylitol:NAD+ 2-oxidoreductase (D-xylulose-forming) (EC 1.1.1.9), encoded by CACET_RS01605.
- ATP + D-Lyxulose ⇌ ADP + H+ + D-Xylulose5-phosphate in the cytosol. ATP:D-xylulose 5-phosphotransferase (EC 2.7.1.17), encoded by CACET_RS01610 and CACET_RS12080.
- L-ribulose-5-phosphate ⇌ D-Xylulose5-phosphate in the cytosol. L-ribulose-5-phosphate 4-epimerase (EC 5.1.3.4), encoded by CACET_RS01615.
- Xylose ⇌ D-Lyxulose in the cytosol. D-xylose aldose-ketose-isomerase (EC 5.3.1.5), encoded by CACET_RS18910.
- UTP + Glucose-1-phosphate ⇌ PPi + UDP-glucose in the cytosol. UTP:alpha-D-glucose-1-phosphate uridylyltransferase (EC 2.7.7.9), encoded by CACET_RS00745 and CACET_RS00825.
- D-Galacturonate ⇌ D-Tagaturonate in the cytosol. D-Galacturonate aldose-ketose-isomerase (EC 5.3.1.12), encoded by CACET_RS05740.
- NAD + D-Mannonate ⇌ NADH + H+ + D-Fructuronate in the cytosol. D-Mannonate:NAD+ 5-oxidoreductase (EC 1.1.1.57), encoded by CACET_RS11900 and CACET_RS05750.
- Glucuronate ⇌ D-Fructuronate in the cytosol. D-glucuronate aldose-ketose-isomerase (EC 5.3.1.12), encoded by CACET_RS05740.
- D-Mannonate → H2O + 2-keto-3-deoxygluconate in the cytosol. D-mannonate hydro-lyase (EC 4.2.1.8), encoded by CACET_RS05745 and CACET_RS11905.